Protein lipoylation via exogenous pathway in Christensenella hongkongensis

Class: Protein modification. Proteins placed by automatic annotation (unreviewed entries).

Sub-pathway: protein N(6)-(lipoyl)lysine from lipoate
Step 1 of 2: lipoate--protein ligase (EC 6.3.1.20). Genes: CHK_0444 (A0A0M2NM18)
  L-lysyl-[lipoyl-carrier protein] + (R)-lipoate + ATP = N(6)-[(R)-lipoyl]-L-lysyl-[lipoyl-carrier protein] + AMP + diphosphate + H(+) [RHEA:49288]
